Organism: Nelumbo nucifera
Source: SacredlotusCyc enzyme list, placed on PMN pathways by enzyme name (computationally predicted pathway/genome database)

Reaction steps:
1. H2O + L-arginine => urea + L-ornithine (EC 3.5.3.1)
   enzyme: arginase, encoded by LOC104602265
2. L-ornithine + H+ => putrescine + CO2 (EC 4.1.1.17)
   enzyme: ornithine decarboxylase, encoded by LOC104588710, LOC104588735, LOC104596855, LOC104603680

Genes (5): LOC104602265, LOC104588710, LOC104588735, LOC104596855, LOC104603680

This is the pathway putrescine biosynthesis III

Identifier: PWY-46
Synonyms: ODC pathway
Pathway class: Putrescine Biosynthesis
Part of: superpathway of polyamine biosynthesis II
Linked pathways: putrescine -> spermidine biosynthesis I
Evidence in the reference record: experimental

Summary (from the reference record of this pathway):
General Backround The polyamines (the most common of which are putrescine, spermidine, and spermine) are a group of positively charged organic polycations that are involved in many biological processes, including binding to nucleic acids, stabilizing membranes, and stimulating several enzymes [PMID 3157043, 4873311, 1409623, 2185470]. While it is clear that polyamines are essential for normal cell growth, we still do not fully understand their specific molecular functions in vivo [PMID 3157043]. putrescine and spermidine are found in all life forms, and spermine is found mostly in eukaryotes. putrescine can be formed either directly from L-ornithine by ornithine decarboxylase (ODC) (see putrescine biosynthesis III) or indirectly from L-arginine by arginine decarboxylase (ADC) (see putrescine biosynthesis I and putrescine biosynthesis II). While the ODC pathway was considered the only mammalian pathway for polyamine biosynthesis, recently the presence of the ADC pathway in mammals has been demonstrated [PMID 11804860, 14738999]. In higher plants the presence of both pathways has been known for some time [PMID 11537482]. In bacteria, both pathways are common, and are often found side by side in the same organism [PMID 3157043]. About This Pathway In the ODC pathway putrescine is generated in a single reaction from L-ornithine by the enzyme ornithine decarboxylase. L-ornithine can be decarboxylated into putrescine for two purposes - either anabolically, for the generation of putrescine as a polyamine on its own, or as a precursor of spermidine, or catabolically, as a carbon and nitrogen source. Catabolic L-ornithine degradation is illustrated in the pathway superpathway of ornithine degradation. Enteric bacteria possess two forms of ornithine decarboxylase, a biosynthetic (or constitutive) form (for example, ornithine decarboxylase, biosynthetic), apparently present in all strains of Escherichia coli, and a biodegradative (or inducible) form (for example, ornithine decarboxylase, degradative), which is present in only some strains of Escherichia coli [PMID 3157043, 1939141]. Other organisms, such as Pseudomonas aeruginosa appear to have only a single ornithine decarboxylase, which is regulated in a complex manner to ensure proper expression for both polyamine biosynthesis and catabolism. Biosynthetic ornithine decarboxylase is inhibited by both putrescine and spermidine, and is activated by GTP and other nucleotides [PMID 4370496]. A synthetic compound, difluoromethylornithine, is a very potent mechanism-based (suicide) irreversible inhibitor of most ornithine decarboxylases, which has attracted much attention [PMID 6421528]. Interestingly, the Escherichia coli K-12 enzyme is completely immune to this inhibitor [PMID 6800359]. The formation of putrescine by the catalytic action of ornithine decarboxylase in Saccharomyces cerevisiae has been determined utilizing null mutants of the encoding gene (Δspe1) which are unable to grow but can be rescued by addition of polyamines to the growth medium [PMID 7929015, 7492339]. The regulation of the ornithine decarboxylase activity in yeast has been proposed to occur via an antizyme-like mechanism which controls the degradation of the enzyme [PMID 11535806].
